Pathway: Protein digestion and absorption - Myotis lucifugus (little brown bat)
KEGG pathway mlf04974
Organism: Myotis lucifugus (little brown bat) (Eukaryotes > Animals > Mammals > Chiroptera)
Projected from a reference pathway through KEGG orthologs, so not all of it need apply to this organism.
Class: Organismal Systems > Digestive system

Protein is a dietary component essential for nutritional homeostasis in humans. Normally, ingested protein undergoes a complex series of degradative processes following the action of gastric, pancreatic and small intestinal enzymes. The result of this proteolytic activity is a mixture of amino acids and small peptides. Amino acids (AAs) are transported into the enterocyte (intestinal epithelial cell) by a variety of AA transporters that are specific for cationic (basic) AA, neutral AA, and anionic (acidic) AA. Small peptides are absorbed into enterocytes by the PEPT1 transporter. Inside enterocytes peptides are hydrolyzed, and the resulting amino acids are released together with those absorbed by AA transporters into blood via multiple, basolateral, AA transporters. Hydrolysis-resistant peptides, however, are transported out of the cells by a basolateral peptide transporter that has not been identified molecularly.

Interactions and regulation (reference wiring, genes placed by orthology):
  Key: -> activation, -| inhibition, => induced expression, =| repressed expression, --- binding, -+- dissociation, ..> indirect effect, -/- lost interaction, ... state change.
  Hydrochloric acid -> 102427636 [PGA]/102431463 [PGA]

Genes:
  102427636: pepsin F-like [K06002; EC 3.4.23.1]
  102431463: pepsin F-like [K06002; EC 3.4.23.1]
  102426099: cationic trypsin-3 [K01312; EC 3.4.21.4]
  102426413: anionic trypsin [K01312; EC 3.4.21.4]
  102427040: anionic trypsin-like [K01312; EC 3.4.21.4]
  CTRB1 (102438386): chymotrypsinogen B [K01310; EC 3.4.21.1]
  CTRL (102422511): chymotrypsin-like protease CTRL-1 isoform X1 [K09632; EC 3.4.21.-]
  102427918: chymotrypsin-like elastase family member 2A [K01346; EC 3.4.21.71]
  CELA3B (102438424): chymotrypsin-like elastase family member 3B [K01345; EC 3.4.21.70]
  CPA1 (102418649): carboxypeptidase A1 [K08779; EC 3.4.17.1]
  CPA2 (102419807): carboxypeptidase A2 [K01298; EC 3.4.17.15]
  CPA3 (102419383): mast cell carboxypeptidase A [K08780; EC 3.4.17.1]
  CPB1 (102419077): carboxypeptidase B [K01291; EC 3.4.17.2]
  CPB2 (102429248): carboxypeptidase B2 isoform X1 [K01300; EC 3.4.17.20]
  SLC9A3 (102419854): sodium/hydrogen exchanger 3 isoform X2 [K12040]
  SLC15A1 (102441554): solute carrier family 15 member 1 [K14206]
  102441641: sodium/potassium-transporting ATPase subunit alpha-4 [K01539; EC 7.2.2.13]
  102417711: LOW QUALITY PROTEIN: sodium/potassium-transporting ATPase subunit alpha-2-like [K01539; EC 7.2.2.13]
  ATP1A2 (102429118): sodium/potassium-transporting ATPase subunit alpha-2 [K01539; EC 7.2.2.13]
  ATP1A1 (102432129): LOW QUALITY PROTEIN: sodium/potassium-transporting ATPase subunit alpha-1 [K01539; EC 7.2.2.13]
  ATP1A3 (102420715): sodium/potassium-transporting ATPase subunit alpha-3 [K01539; EC 7.2.2.13]
  ATP1B4 (102442187): protein ATP1B4 isoform X1 [K01540]
  ATP1B3 (102422636): sodium/potassium-transporting ATPase subunit beta-3 isoform X3 [K01540]
  ATP1B2 (102428886): sodium/potassium-transporting ATPase subunit beta-2 isoform X1 [K01540]
  ATP1B1 (102423315): sodium/potassium-transporting ATPase subunit beta-1 [K01540]
  KCNK5 (102430575): potassium channel subfamily K member 5 [K04916]
  KCNE3 (102434117): potassium voltage-gated channel subfamily E member 3 [K04897]
  KCNQ1 (102437577): potassium voltage-gated channel subfamily KQT member 1 [K04926]
  KCNJ13 (102434558): inward rectifier potassium channel 13 [K05006]
  SLC38A2 (102421580): sodium-coupled neutral amino acid transporter 2 isoform X1 [K14207]
  MME (102439754): neprilysin [K01389; EC 3.4.24.11]
  MEP1A (102433498): meprin A subunit alpha [K01395; EC 3.4.24.18]
  MEP1B (102438631): meprin A subunit beta [K08606; EC 3.4.24.63]
  ACE2 (102419076): angiotensin-converting enzyme 2 isoform X1 [K09708; EC 3.4.17.23]
  PRCP (102433184): lysosomal Pro-X carboxypeptidase isoform X1 [K01285; EC 3.4.16.2]
  DPP4 (102425390): dipeptidyl peptidase 4 [K01278; EC 3.4.14.5]
  XPNPEP2 (102430151): xaa-Pro aminopeptidase 2 [K14208; EC 3.4.11.9]
  SLC1A1 (102425043): excitatory amino acid transporter 3 [K05612]
  102427951: LOW QUALITY PROTEIN: neutral amino acid transporter B(0)-like [K05616]
  SLC8A1 (102417974): LOW QUALITY PROTEIN: sodium/calcium exchanger 1 [K05849]
  SLC8A3 (102439868): sodium/calcium exchanger 3 [K05849]
  SLC6A19 (102423517): sodium-dependent neutral amino acid transporter B(0)AT1 [K05334]
  SLC3A2 (102442663): 4F2 cell-surface antigen heavy chain [K06519]
  SLC7A8 (102419956): large neutral amino acids transporter small subunit 2 isoform X1 [K13781]
  SLC36A3 (102435325): LOW QUALITY PROTEIN: proton-coupled amino acid transporter 3 [K14209]
  102425241: proton-coupled amino acid transporter 1 isoform X1 [K14209]
  SLC36A2 (102425545): proton-coupled amino acid transporter 2 [K14209]
  SLC36A4 (102439251): proton-coupled amino acid transporter 4 isoform X2 [K14209]
  SLC16A10 (102421223): monocarboxylate transporter 10 [K08187]
  SLC3A1 (102437753): neutral and basic amino acid transport protein rBAT [K14210]
  SLC7A9 (102419317): B(0,+)-type amino acid transporter 1 [K13868]
  102432110: b(0,+)-type amino acid transporter 1-like [K13868]
  SLC7A7 (102427566): LOW QUALITY PROTEIN: Y+L amino acid transporter 1 [K13867]
  ELN (102423572): elastin [K14211]
  COL1A2 (102434359): collagen alpha-2(I) chain isoform X1 [K06236]
  COL1A1 (102440571): collagen alpha-1(I) chain [K06236]
  COL2A1 (102427340): collagen alpha-1(II) chain [K19719]
  COL3A1 (102437005): collagen alpha-1(III) chain [K19720]
  COL4A5 (102419751): collagen alpha-5(IV) chain isoform X1 [K06237]
  COL4A2 (102428769): LOW QUALITY PROTEIN: collagen alpha-2(IV) chain [K06237]
  COL4A1 (102428453): LOW QUALITY PROTEIN: collagen alpha-1(IV) chain [K06237]
  COL4A6 (102420284): LOW QUALITY PROTEIN: collagen alpha-6(IV) chain [K06237]
  COL4A3 (102443143): collagen alpha-3(IV) chain [K06237]
  COL4A4 (102416916): collagen alpha-4(IV) chain [K06237]
  102427501: collagen alpha-1(XXVII) chain [K19721]
  COL24A1 (102434205): collagen alpha-1(XXIV) chain [K19721]
  COL5A2 (102436697): collagen alpha-2(V) chain [K19721]
  COL11A1 (102439357): collagen alpha-1(XI) chain [K19721]
  COL6A2 (102418832): collagen alpha-2(VI) chain [K06238]
  102436416: LOW QUALITY PROTEIN: collagen alpha-4(VI) chain-like [K06238]
  COL6A5 (102437036): collagen alpha-5(VI) chain [K06238]
  COL6A6 (102437344): LOW QUALITY PROTEIN: collagen alpha-6(VI) chain [K06238]
  COL6A3 (102434127): collagen alpha-3(VI) chain [K06238]
  COL6A1 (102434641): collagen alpha-1(VI) chain [K06238]
  COL8A2 (102432644): LOW QUALITY PROTEIN: collagen alpha-2(VIII) chain [K23455]
  COL8A1 (102434726): LOW QUALITY PROTEIN: collagen alpha-1(VIII) chain [K23455]
  COL9A3 (102419595): collagen alpha-3(IX) chain [K08131]
  COL9A1 (102442455): collagen alpha-1(IX) chain [K08131]
  COL9A2 (102423308): LOW QUALITY PROTEIN: collagen alpha-2(IX) chain [K08131]
  COL10A1 (102440689): collagen alpha-1(X) chain [K19479]
  COL12A1 (102421468): collagen alpha-1(XII) chain [K08132]
  COL13A1 (102417009): collagen alpha-1(XIII) chain [K16617]
  COL14A1 (102419773): collagen alpha-1(XIV) chain isoform X1 [K08133]
  COL15A1 (102443013): collagen alpha-1(XV) chain [K08135]
  COL16A1 (102434521): collagen alpha-1(XVI) chain isoform X1 [K24339]
  COL17A1 (102429422): LOW QUALITY PROTEIN: collagen alpha-1(XVII) chain [K07603]
  COL18A1 (102427465): LOW QUALITY PROTEIN: collagen alpha-1(XVIII) chain [K06823]
  COL19A1 (102442139): LOW QUALITY PROTEIN: collagen alpha-1(XIX) chain [K24340]
  COL20A1 (102428883): collagen alpha-1(XX) chain [K24357]
  COL21A1 (102434397): LOW QUALITY PROTEIN: collagen alpha-1(XXI) chain [K16629]
  COL23A1 (102430990): collagen alpha-1(XXIII) chain isoform X1 [K24355]
  COL25A1 (102427473): collagen alpha-1(XXV) chain isoform X1 [K24356]
  COL26A1 (102442134): LOW QUALITY PROTEIN: collagen alpha-1(XXVI) chain [K24358]
  COL28A1 (102441374): LOW QUALITY PROTEIN: collagen alpha-1(XXVIII) chain [K23619]

Compounds on the reference map, across all species:
CO2; Ammonia; L-Glutamate; Acetate; Glycine; L-Alanine; L-Lysine; L-Aspartate; L-Arginine; L-Glutamine; L-Serine; L-Methionine; Calcium cation; L-Tryptophan; L-Phenylalanine; H+; L-Tyrosine; L-Cysteine; beta-Alanine; L-Leucine; Putrescine; L-Histidine; Phenol; L-Proline; L-Asparagine; Propanoate; L-Valine; L-Threonine; Potassium cation; Butanoic acid; Hydrogen; Histamine; L-Isoleucine; Indole; Tyramine; L-Cystine; Hydrochloric acid; Sodium cation; Methane; 4-Cresol; Cadaverine; Piperidine; 2-Methylpropanoate; Branched chain fatty acid; 3-Methylbutanoic acid; L-Pyrrolysine; 2-Methylbutyrate

Related pathways:
  Alanine, aspartate and glutamate metabolism; Tight junction; Gastric acid secretion; Pancreatic secretion
